Photosynthesis > photophosphorylation > photosystem II > assembly > assembly factor (LTO1)
Cucumis sativus L., MapMan bin assignment (PLAZA 5.0)

Identifier: 1.1.1.3.18
Parent bin: Photosynthesis > photophosphorylation > photosystem II > assembly

Genes assigned to this bin (1):
- CsaV3_6G047590
